Pentose phosphate pathway in Clostridium butyricum E4 str. BoNT E BL5262

Class: Carbohydrate degradation. Proteins placed by automatic annotation (unreviewed entries).

Sub-pathway: D-glyceraldehyde 3-phosphate and beta-D-fructose 6-phosphate from D-ribose 5-phosphate and D-xylulose 5-phosphate (non-oxidative stage)
Step 2 of 3: transaldolase (EC 2.2.1.2). Genes: tal (CLP_0546, C4IB66), tal (CLP_0663, C4IBY9), tal (CLP_1087, C4IKG4), tal (CLP_1098, C4IKH5)
  D-sedoheptulose 7-phosphate + D-glyceraldehyde 3-phosphate = D-erythrose 4-phosphate + beta-D-fructose 6-phosphate [RHEA:17053]
